A KEGG organism pathway
Organism: Planktothrix pseudagardhii (Prokaryotes > Bacteria > Cyanobacteriota > Planktothrix)
Genes are placed on KEGG's reference pathway by orthology. The organism may not use every step.

Reactions
  D-Glucose 1-phosphate => dTDP-glucose. dTTP + D-Glucose 1-phosphate <=> Diphosphate + dTDP-glucose (R02328, EC 2.7.7.24). Catalysed by glucose-1-phosphate thymidylyltransferase: oleS (NO713_05642).
  dTDP-glucose => dTDP-4-oxo-6-deoxy-D-glucose. dTDP-glucose <=> dTDP-4-oxo-6-deoxy-D-glucose + H2O (R06513, EC 4.2.1.46). Catalysed by dTDP-glucose 4,6-dehydratase: rfbB (NO713_03189).

The pathway described above: Acarbose and validamycin biosynthesis - Planktothrix pseudagardhii
KEGG pathway ppsu00525
Class: Metabolism > Biosynthesis of other secondary metabolites
